MapMan bin: Vesicle trafficking > Golgi-ER retrograde trafficking > protein cargo receptor activities > cargo receptor (ERV-B)
Species: Panicum hallii
Database: MapMan bin assignment (PLAZA 5.0)
Identifier: 22.2.2.2
Parent bin: Vesicle trafficking > Golgi-ER retrograde trafficking > protein cargo receptor activities

Genes assigned to this bin (2):
- Pahal.9G058632
- Pahal.9G196800
